Pathway: Fatty acid degradation - Drosophila hydei
KEGG pathway dhe00071
Organism: Drosophila hydei (Eukaryotes > Animals > Insects > Diptera)
Genes are placed on KEGG's reference pathway by orthology. The organism may not use every step.
Class: Metabolism > Lipid metabolism

beta-Oxidation (module M00087, complete in this genome):
1. Palmitoyl-CoA => trans-Hexadec-2-enoyl-CoA. Palmitoyl-CoA + FAD <=> trans-Hexadec-2-enoyl-CoA + FADH2 (R01279, EC 1.3.3.6, 1.3.8.7, 1.3.8.9). Catalysed by acyl-CoA oxidase: Acox3 (111592060), 111592551, Acox57D-p (111593575), 111593576, Acox57D-d (111593583), 111602421, ACOX1 (111605353); acyl-CoA dehydrogenase: Mcad (111595087); very long chain acyl-CoA dehydrogenase: Acadvl (111592309).
2. trans-Hexadec-2-enoyl-CoA <=> (S)-3-Hydroxyhexadecanoyl-CoA. (S)-3-Hydroxyhexadecanoyl-CoA <=> trans-Hexadec-2-enoyl-CoA + H2O (R04738, EC 4.2.1.17). Catalysed by enoyl-CoA hydratase: Echs1 (111595530); enoyl-CoA hydratase / long-chain 3-hydroxyacyl-CoA dehydrogenase: Mtpalpha (111603880).
3. (S)-3-Hydroxyhexadecanoyl-CoA <=> 3-Oxopalmitoyl-CoA. (S)-3-Hydroxyhexadecanoyl-CoA + NAD+ <=> 3-Oxopalmitoyl-CoA + NADH + H+ (R04737, EC 1.1.1.211). Catalysed by enoyl-CoA hydratase / long-chain 3-hydroxyacyl-CoA dehydrogenase: Mtpalpha.
4. 3-Oxopalmitoyl-CoA <=> Tetradecanoyl-CoA + Acetyl-CoA. Tetradecanoyl-CoA + Acetyl-CoA <=> CoA + 3-Oxopalmitoyl-CoA (R03991, EC 2.3.1.16). Catalysed by acetyl-CoA acyltransferase 2: yip2 (111603572); acetyl-CoA acyltransferase: Mtpbeta (111600059).
5. Tetradecanoyl-CoA => trans-Tetradec-2-enoyl-CoA. Tetradecanoyl-CoA + FAD <=> trans-Tetradec-2-enoyl-CoA + FADH2 (R03990, EC 1.3.3.6, 1.3.8.7, 1.3.8.9). Catalysed by acyl-CoA oxidase: Acox3, 111592551, Acox57D-p, 111593576, Acox57D-d, 111602421, ACOX1; acyl-CoA dehydrogenase: Mcad; very long chain acyl-CoA dehydrogenase: Acadvl.
6. trans-Tetradec-2-enoyl-CoA <=> (S)-3-Hydroxytetradecanoyl-CoA. (S)-3-Hydroxytetradecanoyl-CoA <=> trans-Tetradec-2-enoyl-CoA + H2O (R04740, EC 4.2.1.17). Catalysed by enoyl-CoA hydratase: Echs1; enoyl-CoA hydratase / long-chain 3-hydroxyacyl-CoA dehydrogenase: Mtpalpha.
7. (S)-3-Hydroxytetradecanoyl-CoA <=> 3-Oxotetradecanoyl-CoA. (S)-3-Hydroxytetradecanoyl-CoA + NAD+ <=> 3-Oxotetradecanoyl-CoA + NADH (R04739, EC 1.1.1.211). Catalysed by enoyl-CoA hydratase / long-chain 3-hydroxyacyl-CoA dehydrogenase: Mtpalpha.
8. 3-Oxotetradecanoyl-CoA <=> Lauroyl-CoA + Acetyl-CoA. Lauroyl-CoA + Acetyl-CoA <=> CoA + 3-Oxotetradecanoyl-CoA (R03858, EC 2.3.1.16). Catalysed by acetyl-CoA acyltransferase 2: yip2; acetyl-CoA acyltransferase: Mtpbeta.
9. Lauroyl-CoA => 2-trans-Dodecenoyl-CoA. Lauroyl-CoA + FAD <=> 2-trans-Dodecenoyl-CoA + FADH2 (R03857, EC 1.3.3.6, 1.3.8.7). Catalysed by acyl-CoA oxidase: Acox3, 111592551, Acox57D-p, 111593576, Acox57D-d, 111602421, ACOX1; acyl-CoA dehydrogenase: Mcad.
10. 2-trans-Dodecenoyl-CoA <=> (S)-3-Hydroxydodecanoyl-CoA. (S)-3-Hydroxydodecanoyl-CoA <=> 2-trans-Dodecenoyl-CoA + H2O (R04170, EC 4.2.1.17). Catalysed by enoyl-CoA hydratase: Echs1; enoyl-CoA hydratase / long-chain 3-hydroxyacyl-CoA dehydrogenase: Mtpalpha.
11. (S)-3-Hydroxydodecanoyl-CoA <=> 3-Oxododecanoyl-CoA. (S)-3-Hydroxydodecanoyl-CoA + NAD+ <=> 3-Oxododecanoyl-CoA + NADH + H+ (R04741, EC 1.1.1.211). Catalysed by enoyl-CoA hydratase / long-chain 3-hydroxyacyl-CoA dehydrogenase: Mtpalpha.
12. 3-Oxododecanoyl-CoA <=> Decanoyl-CoA + Acetyl-CoA. Decanoyl-CoA + Acetyl-CoA <=> CoA + 3-Oxododecanoyl-CoA (R04742, EC 2.3.1.16). Catalysed by acetyl-CoA acyltransferase 2: yip2; acetyl-CoA acyltransferase: Mtpbeta.
13. Decanoyl-CoA => trans-Dec-2-enoyl-CoA. Decanoyl-CoA + FAD <=> trans-Dec-2-enoyl-CoA + FADH2 (R04754, EC 1.3.3.6, 1.3.8.7). Catalysed by acyl-CoA oxidase: Acox3, 111592551, Acox57D-p, 111593576, Acox57D-d, 111602421, ACOX1; acyl-CoA dehydrogenase: Mcad.
14. trans-Dec-2-enoyl-CoA <=> (S)-Hydroxydecanoyl-CoA. (S)-Hydroxydecanoyl-CoA <=> trans-Dec-2-enoyl-CoA + H2O (R04744, EC 4.2.1.17). Catalysed by enoyl-CoA hydratase: Echs1; enoyl-CoA hydratase / long-chain 3-hydroxyacyl-CoA dehydrogenase: Mtpalpha.
15. (S)-Hydroxydecanoyl-CoA <=> 3-Oxodecanoyl-CoA. (S)-Hydroxydecanoyl-CoA + NAD+ <=> 3-Oxodecanoyl-CoA + NADH + H+ (R04743, EC 1.1.1.211). Catalysed by enoyl-CoA hydratase / long-chain 3-hydroxyacyl-CoA dehydrogenase: Mtpalpha.
16. 3-Oxodecanoyl-CoA <=> Octanoyl-CoA + Acetyl-CoA. Octanoyl-CoA + Acetyl-CoA <=> CoA + 3-Oxodecanoyl-CoA (R03778, EC 2.3.1.16). Catalysed by acetyl-CoA acyltransferase 2: yip2; acetyl-CoA acyltransferase: Mtpbeta.
17. Octanoyl-CoA => trans-Oct-2-enoyl-CoA. Octanoyl-CoA + FAD <=> trans-Oct-2-enoyl-CoA + FADH2 (R03777, EC 1.3.3.6, 1.3.8.7). Catalysed by acyl-CoA oxidase: Acox3, 111592551, Acox57D-p, 111593576, Acox57D-d, 111602421, ACOX1; acyl-CoA dehydrogenase: Mcad.
18. trans-Oct-2-enoyl-CoA <=> (S)-3-Hydroxyoctanoyl-CoA. (S)-3-Hydroxyoctanoyl-CoA <=> trans-Oct-2-enoyl-CoA + H2O (R04746, EC 4.2.1.17). Catalysed by enoyl-CoA hydratase: Echs1; enoyl-CoA hydratase / long-chain 3-hydroxyacyl-CoA dehydrogenase: Mtpalpha.
19. (S)-3-Hydroxyoctanoyl-CoA <=> 3-Oxooctanoyl-CoA. (S)-3-Hydroxyoctanoyl-CoA + NAD+ <=> 3-Oxooctanoyl-CoA + NADH + H+ (R04745, EC 1.1.1.211). Catalysed by enoyl-CoA hydratase / long-chain 3-hydroxyacyl-CoA dehydrogenase: Mtpalpha.
20. 3-Oxooctanoyl-CoA <=> Hexanoyl-CoA + Acetyl-CoA. Hexanoyl-CoA + Acetyl-CoA <=> CoA + 3-Oxooctanoyl-CoA (R04747, EC 2.3.1.16). Catalysed by acetyl-CoA acyltransferase 2: yip2; acetyl-CoA acyltransferase: Mtpbeta.
21. Hexanoyl-CoA => trans-Hex-2-enoyl-CoA. Hexanoyl-CoA + FAD <=> trans-Hex-2-enoyl-CoA + FADH2 (R04751, EC 1.3.3.6, 1.3.8.1, 1.3.8.5, 1.3.8.7). Catalysed by acyl-CoA oxidase: Acox3, 111592551, Acox57D-p, 111593576, Acox57D-d, 111602421, ACOX1; butyryl-CoA dehydrogenase: Arc42 (111596695), 111604576; acyl-CoA dehydrogenase: Mcad; short-chain 2-methylacyl-CoA dehydrogenase: 111592256.
22. trans-Hex-2-enoyl-CoA <=> (S)-Hydroxyhexanoyl-CoA. (S)-Hydroxyhexanoyl-CoA <=> trans-Hex-2-enoyl-CoA + H2O (R04749, EC 4.2.1.17). Catalysed by enoyl-CoA hydratase: Echs1; enoyl-CoA hydratase / long-chain 3-hydroxyacyl-CoA dehydrogenase: Mtpalpha.
23. (S)-Hydroxyhexanoyl-CoA <=> 3-Oxohexanoyl-CoA. (S)-Hydroxyhexanoyl-CoA + NAD+ <=> 3-Oxohexanoyl-CoA + NADH + H+ (R04748, EC 1.1.1.211). Catalysed by enoyl-CoA hydratase / long-chain 3-hydroxyacyl-CoA dehydrogenase: Mtpalpha.
24. 3-Oxohexanoyl-CoA <=> Butanoyl-CoA + Acetyl-CoA. Acetyl-CoA + Butanoyl-CoA <=> CoA + 3-Oxohexanoyl-CoA (R01177, EC 2.3.1.16, 2.3.1.9). Catalysed by acetyl-CoA C-acetyltransferase: Acat2 (111595390), Acat1 (111604033); acetyl-CoA acyltransferase 2: yip2; acetyl-CoA acyltransferase: Mtpbeta.
25. Butanoyl-CoA => Crotonoyl-CoA. Butanoyl-CoA + FAD <=> FADH2 + Crotonoyl-CoA (R01175, EC 1.3.3.6, 1.3.8.1, 1.3.8.7). Catalysed by acyl-CoA oxidase: Acox3, 111592551, Acox57D-p, 111593576, Acox57D-d, 111602421, ACOX1; butyryl-CoA dehydrogenase: Arc42, 111604576; acyl-CoA dehydrogenase: Mcad; short-chain 2-methylacyl-CoA dehydrogenase: 111592256.
26. Crotonoyl-CoA <=> (S)-3-Hydroxybutanoyl-CoA. (S)-3-Hydroxybutanoyl-CoA <=> Crotonoyl-CoA + H2O (R03026, EC 4.2.1.17). Catalysed by enoyl-CoA hydratase: Echs1; enoyl-CoA hydratase / long-chain 3-hydroxyacyl-CoA dehydrogenase: Mtpalpha.
27. (S)-3-Hydroxybutanoyl-CoA <=> Acetoacetyl-CoA. Reaction R01975. No gene is listed for this step.
28. Acetoacetyl-CoA <=> Acetyl-CoA. 2 Acetyl-CoA <=> CoA + Acetoacetyl-CoA (R00238, EC 2.3.1.16, 2.3.1.9). Catalysed by acetyl-CoA C-acetyltransferase: Acat2, Acat1; acetyl-CoA acyltransferase 2: yip2; acetyl-CoA acyltransferase: Mtpbeta.

Further reactions:
  Hexadecanoic acid <=> Palmitoyl-CoA. ATP + Hexadecanoic acid + CoA <=> AMP + Palmitoyl-CoA + Diphosphate (R01280, EC 6.2.1.3). Catalysed by long-chain-fatty-acid---CoA ligase: 111592261, Acsl (111596998); long-chain-fatty-acid---CoA ligase: 111600415, bgm (111600427).
  L-Palmitoylcarnitine => Palmitoyl-CoA. Palmitoyl-CoA + L-Carnitine <=> CoA + L-Palmitoylcarnitine (R01923, EC 2.3.1.21). Catalysed by carnitine O-palmitoyltransferase 1, liver isoform: whd (111599356); carnitine O-palmitoyltransferase 2: CPT2 (111597483).
  Glutaryl-CoA => Crotonoyl-CoA. Glutaryl-CoA + FAD <=> FADH2 + Crotonoyl-CoA + CO2 (R02487, EC 1.3.8.6). Catalysed by glutaryl-CoA dehydrogenase: 111596313.
  cis,cis-3,6-Dodecadienoyl-CoA <=> trans,cis-Lauro-2,6-dienoyl-CoA (R04756, EC 5.3.3.8). Catalysed by Delta3-Delta2-enoyl-CoA isomerase: 111599970, 111599971, 111599972; Delta3-Delta2-enoyl-CoA isomerase: Dci (111597473), 111598436.
  Primary alcohol <=> Aldehyde. Primary alcohol + NAD+ <=> Aldehyde + NADH + H+ (R00623, EC 1.1.1.1). Catalysed by alcohol dehydrogenase: 111603879, 115482919, 115482934; S-(hydroxymethyl)glutathione dehydrogenase / alcohol dehydrogenase: Fdh (111603001).
  Aldehyde <=> Fatty acid. Aldehyde + NAD+ + H2O <=> Fatty acid + NADH + H+ (R00631, EC 1.2.1.3). Catalysed by aldehyde dehydrogenase (NAD+): 111597763, Aldh (111600362), 111605487; aldehyde dehydrogenase family 7 member A1: Aldh7A1 (111604532).

Modules complete in this genome:
  beta-Oxidation, acyl-CoA synthesis (M00086)
  beta-Oxidation (M00087)
